vernolate biosynthesis I

Organism: Setaria italica
Source: SetariaCyc table of 20230103 (computationally predicted pathway/genome database)

Reaction steps:
1. a [glycerolipid]-linoleate + 2 ferrocytochrome b5 + dioxygen + 2 H+ => a [glycerolipid]-vernolate + 2 ferricytochrome b5 + H2O (EC 1.14.18; RXN-9703)
   enzyme: linoleate 12-epoxygenase, encoded by Seita.9G408200, Seita.9G392500, Seita.9G408400, Seita.9G193200, Seita.9G192900, Seita.9G006900, Seita.9G193100, Seita.7G088100, Seita.4G209600, Seita.4G260400, Seita.3G033400, Seita.3G206100, Seita.3G356000, Seita.8G150500, Seita.2G363500

Genes (15): Seita.9G408200, Seita.9G392500, Seita.9G408400, Seita.9G193200, Seita.9G192900, Seita.9G006900, Seita.9G193100, Seita.7G088100, Seita.4G209600, Seita.4G260400, Seita.3G033400, Seita.3G206100, Seita.3G356000, Seita.8G150500, Seita.2G363500

Identifier: PWY-6014
Synonyms: vernolic acid biosynthesis I
Pathway class: Vernolate Biosynthesis
Linked pathways: a [glycerolipid]-linoleate -> linoleate biosynthesis I (plants)
Evidence in the reference record: computational

Summary (from the reference record of this pathway):
Vernolic acid is an unusual fatty acid containing an epoxy bond. It was found in high concentration in seed oils of the Vernonia sp, Crepis palaestina as well as Euphorbia lagascae (from 60 up to 75%). Epoxy fatty acids are widely used as plastisizers. Divergent classes of enzymes have been reported to catalyze the synthesis of vernolic acid from linoleic acid. In developing seeds of Euphorbia lagascae, the epoxidation reaction can be catalyzed by a cytochrome P450 which acts on linoleic acid bound to phosphatidylcholine [PMID 8489257] as well as on free linoleic acids [PMID 8267615]. A peroxygenase was also reported in this plant to epoxidize free linoleic acid to vernolic acid [PMID 8267615]. In contrast, in Crepis palaestina, a fatty acid desaturase-like enzyme is involved [PMID 9572738].
